Prephenate biosynthesis in Aplosporella prunicola CBS 121167

Class: Metabolic intermediate biosynthesis. Proteins placed by automatic annotation (unreviewed entries).

Sub-pathway: prephenate from chorismate
Step 1 of 1: chorismate mutase (EC 5.4.99.5). Genes: K452DRAFT_247352 (A0A6A6BMS4)
  chorismate = prephenate [RHEA:13897]
